Pathway: Sulfur relay system - Metallumcola ferriviriculae
KEGG pathway dbc04122
Organism: Metallumcola ferriviriculae (Prokaryotes > Bacteria > Clostridia > Metallumcola)
Genes are placed on KEGG's reference pathway by orthology. The organism may not use every step.
Only part of this genome's gene assignments is listed here.
Class: Genetic Information Processing > Folding, sorting and degradation

Ubiquitin and ubiquitin-like proteins (Ubls) are signalling messengers that control many cellular functions, such as cell proliferation, apoptosis, and DNA repair. It is suggested that Ub-protein modification evolved from prokaryotic sulfurtransfer systems. Molybdenum cofactor (Moco) and thiamin are sulfur-containing cofactors whose biosynthesis includes a key sulfur transfer step that uses unique sulfur carrier proteins, MoaD and ThiS. Ubiquitin, MoaD, and ThiS are all structurally related proteins whose C-termini are activated through adenylation by homologous E1-like enzymes. s2T biosynthesis may share similar chemistry with Moco and thiamin synthesis. In Saccharomyces cerevisiae, Urm1 and Uba4 function as part of a ubl protein conjugation system, though they have sequence homology to bacterial sulfur-transfer enzymes and the ability to function in sulfur transfer.

[Genes]
* mnmA (MFMK1_003035): tRNA-uridine 2-sulfurtransferase [K00566; EC 2.8.1.13]
* thiI (MFMK1_000045): tRNA uracil 4-sulfurtransferase [K03151; EC 2.8.1.4]
* thiS (MFMK1_001421): sulfur carrier protein [K03154]
* thiS (MFMK1_002783): sulfur carrier protein [K03154]
* moaC (MFMK1_003375): cyclic pyranopterin monophosphate synthase [K03637; EC 4.6.1.17]
* moaA (MFMK1_003376): GTP 3',8-cyclase [K03639; EC 4.1.99.22]
* tusB (MFMK1_003155): tRNA 2-thiouridine synthesizing protein B [K07237]
